Path2Models BMID000000141993: Folate biosynthesis
Organism: Rhodococcus opacus (strain B4)
25 reactions and 26 genes.
The model assigns no subsystems; reactions are grouped by the KEGG pathway of their KEGG reaction, so a group may be only a fragment of its pathway. Arrows are two-way because the pipeline did not curate directions.

reaction | equation | compartment | EC | gene rule | PMID
MNXR14999_i: dihydrofolate:NAD+ oxidoreductase | H(+) + NADH(2-) + folate <=> dihydrofolate(2-) + NAD(+) | intracellular | 1.5.1.3 | ROP_19630 | -
MNXR14705_i: 5,6,7,8-tetrahydrofolate:NAD+ oxidoreductase | H(+) + NADH(2-) + dihydrofolate(2-) <=> (6S)-5,6,7,8-tetrahydrofolate + NAD(+) | intracellular | 1.5.1.3 | ROP_19630 | -
MNXR14706_i: 5,6,7,8-tetrahydrofolate:NAD+ oxidoreductase | 2 H(+) + 2 NADH(2-) + folate <=> (6S)-5,6,7,8-tetrahydrofolate + 2 NAD(+) | intracellular | 1.5.1.3 | ROP_19630 | -
MNXR1561_i: 5,6,7,8-tetrahydrofolate:NADP+ oxidoreductase | H(+) + dihydrofolate(2-) + NADPH <=> NADP(+) + (6S)-5,6,7,8-tetrahydrofolate | intracellular | 1.5.1.3 | ROP_19630 or MetaCyc_GH0Q_1987_MONOMER | -
MNXR2269_i: dihydrofolate:NADP+ oxidoreductase | H(+) + NADPH + folate <=> dihydrofolate(2-) + NADP(+) | intracellular | 1.5.1.3 | ROP_19630 | -
MNXR32670_i: 7,8-dihydropteroate:L-glutamate ligase (ADP-forming) | H(+) + dihydrofolate(2-) + ADP + phosphate <=> ATP + L-glutamate + 7,8-dihydropteroate | intracellular | 6.3.2.12, 6.3.2.17 | ROP_10390 | -
MNXR55231_i: 2-amino-4-hydroxy-6-hydroxymethyl-7,8-dihydropteridine-diphosphate:4-aminobenzoate 2-amino-4-hydroxydihydropteridine-6-methenyltransferase | 2-Amino-4-hydroxy-6-hydroxymethyl-7,8-dihydropteridine diphosphate + 4-aminobenzoate <=> diphosphate(3-) + 7,8-dihydropteroate | intracellular | 2.5.1.15 | ROP_15020 or ROP_43250 or ROP_60280 or MetaCyc_GH0Q_1522_MONOMER or MetaCyc_GH0Q_4363_MONOMER or MetaCyc_GH0Q_6074_MONOMER | -
MNXR1587_i: 2-amino-4-hydroxy-6-hydroxymethyl-7,8-dihydropteridine:4-aminobenzoate 2-amino-4-hydroxydihydropteridine-6-methenyltransferase | H2O + 7,8-dihydropteroate <=> 4-aminobenzoate + 2-amino-6-(hydroxymethyl)-7,8-dihydropteridin-4-ol | intracellular | 2.5.1.15 | ROP_15020 or ROP_43250 or ROP_60280 | -
MNXR55638_i: ATP:2-amino-4-hydroxy-6-hydroxymethyl-7,8-dihydropteridine 6'-pyrophosphotransferase | H(+) + 2-Amino-4-hydroxy-6-hydroxymethyl-7,8-dihydropteridine diphosphate + AMP <=> ATP + 2-amino-6-(hydroxymethyl)-7,8-dihydropteridin-4-ol | intracellular | 2.7.6.3 | ROP_43270 or MetaCyc_GH0Q_4365_MONOMER | -
MNXR1567_i: 2-amino-4-hydroxy-6-(D-erythro-1,2,3-trihydroxypropyl)-7,8-dihydropteridine glycolaldehyde-lyase | 7,8-dihydroneopterin <=> glycolaldehyde + 2-amino-6-(hydroxymethyl)-7,8-dihydropteridin-4-ol | intracellular | 4.1.2.25 | ROP_43260 or MetaCyc_GH0Q_4364_MONOMER | -
MNXR467_i: 4-amino-4-deoxychorismate pyruvate-lyase | H(+) + pyruvate + 4-aminobenzoate <=> 4-amino-4-deoxychorismate(1-) | intracellular | 4.1.3.38 | ROP_15030 or ROP_49290 or MetaCyc_GH0Q_4968_MONOMER | -
MNXR30623_i: chorismate:L-glutamine aminotransferase | chorismate(2-) + L-glutamine zwitterion <=> 4-amino-4-deoxychorismate(1-) + L-glutamate | intracellular | 2.6.1.85 | ROP_35100 or ROP_61630 or MetaCyc_GH0Q_871_MONOMER or MetaCyc_GH0Q_6923_MONOMER or MetaCyc_GH0Q_6209_MONOMER | -
MNXR36005_i: Tetrahydrofolyl-[Glu](n):L-glutamate gamma-ligase (ADP-forming) | Tetrahydrofolyl-[Glu](n) + ATP + L-glutamate <=> Tetrahydrofolyl-[Glu](n) + ADP + phosphate | intracellular | 6.3.2.17 | ROP_10390 | -
MNXR55940_i: Tetrahydrofolate:L-glutamate gamma-ligase (ADP-forming) | ATP + (6S)-5,6,7,8-tetrahydrofolate + L-glutamate <=> a tetrahydrofolate-glutamate + ADP + phosphate | intracellular | 6.3.2.17 | ROP_10390 | -
MNXR61132_i: GTP 8,9-lyase (cyclic pyranopterin monophosphate-forming) | H2O + GTP <=> diphosphate(3-) + cyclic pyranopterin monophosphate hydrate | intracellular | 4.1.99.18 | ROP_64830 | -
MNXR61133_i: R09395 | cyclic pyranopterin monophosphate hydrate + 2 a sulfur acceptor <=> Molybdopterin | intracellular | - | ROP_64800 | -
MNXR1717_i: R04638 | H2O + 7,8-dihydroneopterin 3'-triphosphate(4-) <=> H(+) + diphosphate(3-) + 7,8-dihydroneopterin 3'-phosphate(2-) | intracellular | 3.6.1.-, 3.6.1.n4 | - | -
MNXR1716_i: R04621 | phosphate + 7,8-dihydroneopterin <=> 7,8-dihydroneopterin 3'-phosphate(2-) + H2O | intracellular | 3.6.1.- | - | -
MNXR14707_i: 5,6,7,8-tetrahydrofolate:NADP+ oxidoreductase | 2 H(+) + 2 NADPH + folate <=> 2 NADP(+) + (6S)-5,6,7,8-tetrahydrofolate | intracellular | 1.5.1.3 | ROP_19630 | -
MNXR8748_i: 7-aminomethyl-7-carbaguanine:NADP+ oxidoreductase | 3 H(+) + 7-cyano-7-deazaguanine + 2 NADPH <=> 7-ammoniomethyl-7-deazaguanine + 2 NADP(+) | intracellular | 1.7.1.13 | - | -
MNXR59688_i: 2-Amino-4-hydroxy-6-(erythro-1,2,3-trihydroxypropyl) dihydropteridine triphosphate hydrolase | H(+) + H2O + 7,8-dihydroneopterin 3'-triphosphate(4-) <=> 2,5-Diamino-6-(5'-triphosphoryl-3',4'-trihydroxy-2'-oxopentyl)- amino-4-oxopyrimidine | intracellular | 3.5.4.16 | ROP_00790 or ROP_43240 | -
MNXR59765_i: 2,5-Diaminopyrimidine nucleoside triphosphate mutase | H(+) + triaminopyrimidine triphosphate <=> 2,5-Diamino-6-(5'-triphosphoryl-3',4'-trihydroxy-2'-oxopentyl)- amino-4-oxopyrimidine | intracellular | 3.5.4.16 | ROP_00790 or ROP_43240 | -
MNXR59148_i: GTP 8,9-hydrolase | H(+) + H2O + GTP <=> Formamidopyrimidine nucleoside triphosphate | intracellular | 3.5.4.16 | ROP_00790 or ROP_43240 | -
MNXR59764_i: formamidopyrimidine nucleoside triphosphate amidohydrolase | H2O + Formamidopyrimidine nucleoside triphosphate <=> 2 H(+) + formate + triaminopyrimidine triphosphate | intracellular | 3.5.4.16 | ROP_00790 or ROP_43240 | -
MNXR603_i: 2-Amino-4-hydroxy-6-(erythro-1,2,3-trihydroxypropyl) dihydropteridine triphosphate phosphohydrolase (alkaline optimum) | 3 H2O + 7,8-dihydroneopterin 3'-triphosphate(4-) <=> 2 H(+) + 3 phosphate + 7,8-dihydroneopterin | intracellular | 3.1.3.1 | ROP_pROB01_02440 | -